Citric acid cycle in Bacteroides faecis ERR1022362
Subsystem of AGORA2 Bacteroides faecis ERR1022362, a genome-scale metabolic model of Bacteroides faecis ERR1022362, version 2.01. It holds 16 reactions and 16 genes.

- Citrate <=> cis-Aconitate + Water in the cytosol. aconitase (half-reaction A, Citrate hydro-lyase) (EC 4.2.1.3), encoded by unknown gene and ERR1022362.contigs.RAST.CDS.24.
- cis-Aconitate + Water <=> Isocitrate in the cytosol. aconitase (half-reaction B, Isocitrate hydro-lyase) (EC 4.2.1.3), encoded by unknown gene and ERR1022362.contigs.RAST.CDS.24.
- Isocitrate + Nicotinamide adenine dinucleotide <=> 2-Oxoglutarate + Carbon dioxide + Nicotinamide adenine dinucleotide - reduced in the cytosol. isocitrate dehydrogenase NAD (EC 1.1.1.41), no gene assigned.
- Isocitrate + Nicotinamide adenine dinucleotide phosphate <=> 2-Oxoglutarate + Carbon dioxide + Nicotinamide adenine dinucleotide phosphate - reduced in the cytosol. isocitrate dehydrogenase (NADP) (EC 1.1.1.42), no gene assigned.
- Carbon dioxide + Reduced ferredoxin + Succinyl-CoA <=> 2-Oxoglutarate + Coenzyme A + Oxidized ferredoxin + proton in the cytosol. 2-oxoglutarate synthase (rev) (EC 1.2.7.3), encoded by (ERR1022362.contigs.RAST.CDS.4246 or ERR1022362.contigs.RAST.CDS.45) or ERR1022362.contigs.RAST.CDS.4243 or (ERR1022362.contigs.RAST.CDS.4244 or ERR1022362.contigs.RAST.CDS.44) or ERR1022362.contigs.RAST.CDS.4247.
- Citrate + Coenzyme A + proton <=> Acetyl-CoA + Water + Oxaloacetate in the cytosol. Oxaloacetate synthase, reversible (EC 2.3.3.1, 2.3.3.3, 4.1.3.7), encoded by ERR1022362.contigs.RAST.CDS.22.
- L-malate + Nicotinamide adenine dinucleotide <=> proton + Nicotinamide adenine dinucleotide - reduced + Oxaloacetate in the cytosol. Malate Dehydrogenase (EC 1.1.1.299, 1.1.1.37), encoded by ERR1022362.contigs.RAST.CDS.2131 or ERR1022362.contigs.RAST.CDS.1178.
- ATP + Oxaloacetate <=> ADP + Carbon dioxide + Phosphoenolpyruvate in the cytosol. phosphoenolpyruvate carboxykinase (EC 4.1.1.49), encoded by ERR1022362.contigs.RAST.CDS.4486.
- Flavin adenine dinucleotide reduced + Ubiquinone-8 <=> Flavin adenine dinucleotide oxidized + Ubiquinol-8 in the cytosol. succinate dehyrdogenase (EC 1.3.99.1), encoded by ERR1022362.contigs.RAST.CDS.3254 and ERR1022362.contigs.RAST.CDS.3253.
- Fumarate + Menaquinol 8 => Menaquinone 8 + Succinate in the cytosol. fumarate reductase (EC 1.3.99.1), encoded by ERR1022362.contigs.RAST.CDS.3254 or (ERR1022362.contigs.RAST.CDS.3254 and ERR1022362.contigs.RAST.CDS.3253).
- Flavin adenine dinucleotide oxidized + Succinate <=> Flavin adenine dinucleotide reduced + Fumarate in the cytosol. succinate dehydrogenase (EC 1.3.5.2), encoded by ERR1022362.contigs.RAST.CDS.3254 and unknown gene and ERR1022362.contigs.RAST.CDS.3253.
- 2-Demethylmenaquinol 8 + Fumarate => 2-Demethylmenaquinone 8 + Succinate in the cytosol. fumarate reductase (EC 1.3.99.1), encoded by ERR1022362.contigs.RAST.CDS.3254 or (ERR1022362.contigs.RAST.CDS.3254 and ERR1022362.contigs.RAST.CDS.3253).
- Ubiquinone-8 + Succinate => Fumarate + Ubiquinol-8 in the cytosol. succinate dehydrogenase (irreversible) (EC 1.3.5.2), encoded by ERR1022362.contigs.RAST.CDS.3254 or (ERR1022362.contigs.RAST.CDS.3253 and ERR1022362.contigs.RAST.CDS.3254).
- Fumarate + Ubiquinol-8 => Ubiquinone-8 + Succinate in the cytosol. fumarate reductase (EC 1.3.99.1), no gene assigned.
- ATP + Coenzyme A + Succinate <=> ADP + hydrogenphosphate + Succinyl-CoA in the cytosol. succinyl-CoA synthetase (ADP-forming) (EC 6.2.1.5), encoded by ERR1022362.contigs.RAST.CDS.925 and ERR1022362.contigs.RAST.CDS.926.
- Fumarate + Water <=> L-malate in the cytosol. Fumarase (EC 4.2.1.2), encoded by ERR1022362.contigs.RAST.CDS.4900.

Genes: ERR1022362.contigs.RAST.CDS.24, ERR1022362.contigs.RAST.CDS.3254, ERR1022362.contigs.RAST.CDS.3253, ERR1022362.contigs.RAST.CDS.4900, ERR1022362.contigs.RAST.CDS.2131, ERR1022362.contigs.RAST.CDS.1178, ERR1022362.contigs.RAST.CDS.22, ERR1022362.contigs.RAST.CDS.4246, ERR1022362.contigs.RAST.CDS.45, ERR1022362.contigs.RAST.CDS.4243, ERR1022362.contigs.RAST.CDS.4244, ERR1022362.contigs.RAST.CDS.44, ERR1022362.contigs.RAST.CDS.4247, ERR1022362.contigs.RAST.CDS.4486, ERR1022362.contigs.RAST.CDS.925, ERR1022362.contigs.RAST.CDS.926